Nitrate reduction (denitrification) in Boseongicola aestuarii

Class: Nitrogen metabolism. Proteins placed by automatic annotation (unreviewed entries).

Sub-pathway: dinitrogen from nitrate
Step 2 of 4: nitrite reductase (NO-forming) (EC 1.7.2.1). Genes: nirK_2 (BOA8489_03443, A0A238J5Z3)
  nitric oxide + Fe(III)-[cytochrome c] + H2O = Fe(II)-[cytochrome c] + nitrite + 2 H(+) [RHEA:15233]
